Glycine biosynthesis in Achromobacter spanius

Class: Amino-acid biosynthesis. Proteins placed by automatic annotation (unreviewed entries).

Sub-pathway: glycine from L-serine
Step 1 of 1: glycine hydroxymethyltransferase (EC 2.1.2.1). Genes: glyA (CLM73_03195, A0A2S0I2H0)
  (6R)-5,10-methylene-5,6,7,8-tetrahydrofolate + glycine + H2O = (6S)-5,6,7,8-tetrahydrofolate + L-serine [RHEA:15481]
